One subsystem of Gut microbiome atlas model msp_0152, a genome-scale metabolic model of [Ruminococcus] faecis (metagenomic species pangenome msp_0152): 12 reactions.
The model file names no subsystems; reactions are grouped by the subsystem or pathway that their identifiers have in BiGG, VMH, KEGG or MetaCyc, so a group may be only a fragment of its pathway.

1. 2-Acetolactate pyruvate-lyase (carboxylating), EC 2.2.1.6, 4.1.3.18
   2 Pyruvate + H+ → CO2 + ALCTT  (cytosol)

2. 2,3-Dihydroxy-3-methylbutanoate:NADP+ oxidoreductase (isomerizing), EC 1.1.1.86
   NADPH + H+ + ALCTT → NADP + 2,3-Dihydroxy-isovalerate  (cytosol)

3. 2,3-Dihydroxy-3-methylbutanoate hydro-lyase, EC 4.2.1.9
   2,3-Dihydroxy-isovalerate → H2O + 3-Methyl-2-oxobutanoate  (cytosol)

4. (R)-Pantoate:NADP+ 2-oxidoreductase, EC 1.1.1.169
   NADPH + H+ + 2-Dehydropantoate → NADP + Pantoate  (cytosol)

5. ATP:pantothenate 4'-phosphotransferase, EC 2.7.1.33, 2.7.1.34
   ATP + Pantetheine → ADP + Phosphopantetheine  (cytosol)

6. ATP:pantetheine-4'-phosphate adenylyltransferase, EC 2.7.7.3
   ATP + Phosphopantetheine ⇌ PPi + Dephospho-CoA  (cytosol)

7. ATP:dephospho-CoA 3'-phosphotransferase, EC 2.7.1.24
   ATP + Dephospho-CoA → ADP + CoA  (cytosol)

8. ATP:pantothenate 4'-phosphotransferase, EC 2.7.1.33
   ATP + N-Pantothenoylcysteine ⇌ ADP + (R)-4'-Phosphopantothenoyl-L-cysteine  (cytosol)

9. N-[(R)-4'-Phosphopantothenoyl]-L-cysteine carboxy-lyase, EC 4.1.1.36
   H+ + (R)-4'-Phosphopantothenoyl-L-cysteine → CO2 + Phosphopantetheine  (cytosol)

10. CoA:apo-[acyl-carrier-protein] pantetheinephosphotransferase, EC 2.7.8.7
   CoA + apo-ACP → Adenosine 3-5-bisphosphate + ACP  (cytosol)

11. ATP:pantothenate 4'-phosphotransferase, EC 2.7.1.33
   ATP + PAN → ADP + 4-phosphopantothenate  (cytosol)

12. phosphopantothenate-cysteine ligase, EC 6.3.2.5
   CTP + L-Cysteine + 4-phosphopantothenate → PPi + CMP + (R)-4'-Phosphopantothenoyl-L-cysteine  (cytosol)

Subsystem: Pantothenate and CoA biosynthesis